Organism: Acer truncatum
Source: MapMan bin assignment (PLAZA 5.0)

Genes assigned to this bin (1):
- Atru.chr10.2417

MapMan bin: Photosynthesis > photophosphorylation > photosystem II > assembly > assembly factor (LPA3)
Identifier: 1.1.1.3.3
Parent bin: Photosynthesis > photophosphorylation > photosystem II > assembly
